Amino acid metabolism > biosynthesis > aspartate family > aspartate-derived amino acids > isoleucine > threonine reactive imine intermediate deaminase (RidA)
Brachypodium distachyon, MapMan bin assignment (PLAZA 5.0)

Identifier: 4.1.2.2.8.1
Parent bin: Amino acid metabolism > biosynthesis > aspartate family > aspartate-derived amino acids > isoleucine

Genes assigned to this bin (1):
- LOC100823741 (reactive Intermediate Deaminase A, chloroplastic)
